A KEGG organism pathway
Organism: Lodderomyces beijingensis (Eukaryotes > Fungi > Ascomycetes > Pichiomycetes)
Projected from a reference pathway through KEGG orthologs, so not all of it need apply to this organism.

## Reaction sequence 1
Step 1: L-Glutamate => gamma-L-Glutamyl-L-cysteine. ATP + L-Glutamate + L-Cysteine <=> ADP + Orthophosphate + gamma-L-Glutamyl-L-cysteine (R00894, EC 6.3.2.2). Catalysed by glutamate---cysteine ligase catalytic subunit: GCS1 (92205454).
Step 2: gamma-L-Glutamyl-L-cysteine => Glutathione. ATP + gamma-L-Glutamyl-L-cysteine + Glycine <=> ADP + Orthophosphate + Glutathione (R00497, EC 6.3.2.3). Catalysed by glutathione synthase: GSH2 (92207043).

## Further reactions
- 5-Oxoproline => L-Glutamate. ATP + 5-Oxoproline + 2 H2O <=> ADP + Orthophosphate + L-Glutamate (R00251, EC 3.5.2.9). Catalysed by 5-oxoprolinase (ATP-hydrolysing): HYU1 (92209619).
- NADPH + Glutathione disulfide => NADP+ + Glutathione. 2 Glutathione + NADP+ <=> Glutathione disulfide + NADPH + H+ (R00115, EC 1.8.1.7). Catalysed by glutathione reductase (NADPH): GLR1 (92210827).
- Glutathione => Cys-Gly + L-Glutamate. Glutathione + H2O <=> Cys-Gly + L-Glutamate (R00494, EC 3.4.19.13). Catalysed by gamma-glutamyltranspeptidase / glutathione hydrolase: CIS2 (92208265), ECM38 (92210333).
- Cys-Gly => Glycine + L-Cysteine. Cys-Gly + H2O <=> L-Cysteine + Glycine (R00899, EC 3.4.13.-). Catalysed by Cys-Gly metallodipeptidase DUG1: LODBEIA_P54210 (92210617).
- Glutathione + L-Amino acid => (5-L-Glutamyl)-L-amino acid + Cys-Gly. Glutathione + L-Amino acid <=> Cys-Gly + (5-L-Glutamyl)-L-amino acid (R01262, EC 2.3.2.2). Catalysed by gamma-glutamyltranspeptidase / glutathione hydrolase: CIS2, ECM38.
- RX + Glutathione => R-S-Glutathione. RX + Glutathione <=> Halide + R-S-Glutathione (R03522, EC 2.5.1.18). Catalysed by glutathione S-transferase: LODBEIA_P16690 (92206865), LODBEIA_P16700 (92206866), URE2 (92207670), GTT13 (92208571), LODBEIA_P33760 (92208572), LODBEIA_P33770 (92208573), LODBEIA_P50210 (92210217), LODBEIA_P50220 (92210218).
- R-S-Glutathione => R-S-Cysteinylglycine + L-Glutamate. R-S-Glutathione + H2O <=> R-S-Cysteinylglycine + L-Glutamate (R03916, EC 2.3.2.2). Catalysed by gamma-glutamyltranspeptidase / glutathione hydrolase: CIS2, ECM38.
- R-S-Cysteinylglycine => S-Substituted L-cysteine + Glycine. R-S-Cysteinylglycine + H2O <=> S-Substituted L-cysteine + Glycine (R04951, EC 3.4.13.-). Catalysed by Cys-Gly metallodipeptidase DUG1: LODBEIA_P54210.
- Glutathione <=> Cys-Gly + 5-Oxoproline (R11861, EC 4.3.2.7). Catalysed by glutathione-specific gamma-glutamylcyclotransferase: LODBEIA_P49400 (92210136).
- Glutathione => Glutathione disulfide. 2 Glutathione + ROOH <=> Glutathione disulfide + H2O + ROH (R12578, EC 1.11.1.27). Catalysed by glutaredoxin/glutathione-dependent peroxiredoxin: LODBEIA_P10190 (92206215), PRX1 (92211111).
- Spermidine => Spermine. S-Adenosylmethioninamine + Spermidine <=> 5'-Methylthioadenosine + Spermine (R02869, EC 2.5.1.22). Catalysed by spermine synthase: LODBEIA_P15180 (92206714).
- Tryparedoxin => Tryparedoxin disulfide. 2'-Deoxyribonucleoside diphosphate + Tryparedoxin disulfide + H2O <=> Ribonucleoside diphosphate + Tryparedoxin (R08363, EC 1.17.4.1). Catalysed by ribonucleoside-diphosphate reductase subunit M1: RNR3 (92206827), RNR1 (92209833); ribonucleoside-diphosphate reductase subunit M2: RNR21 (92209621).
- Trypanothione => Trypanothione disulfide. 2'-Deoxyribonucleoside diphosphate + Trypanothione disulfide + H2O <=> Ribonucleoside diphosphate + Trypanothione (R08364, EC 1.17.4.1). Catalysed by ribonucleoside-diphosphate reductase subunit M1: RNR3, RNR1; ribonucleoside-diphosphate reductase subunit M2: RNR21.
- NADP+ => NADPH. Isocitrate + NADP+ <=> 2-Oxoglutarate + CO2 + NADPH + H+ (R00267, EC 1.1.1.42). Catalysed by isocitrate dehydrogenase: IDP1 (92205341), IDP2 (92206195).
- NADP+ => NADPH. 6-Phospho-D-gluconate + NADP+ <=> D-Ribulose 5-phosphate + CO2 + NADPH + H+ (R01528, EC 1.1.1.44). Catalysed by 6-phosphogluconate dehydrogenase: GND1 (92206638).
- NADP+ => NADPH. beta-D-Glucose 6-phosphate + NADP+ <=> D-Glucono-1,5-lactone 6-phosphate + NADPH + H+ (R02736, EC 1.1.1.363, 1.1.1.49). Catalysed by glucose-6-phosphate 1-dehydrogenase: ZWF1 (92205777).
- L-Ornithine => Putrescine. L-Ornithine <=> Putrescine + CO2 (R00670, EC 4.1.1.17). Catalysed by ornithine decarboxylase: SPE1 (92208247).
- Putrescine => Spermidine. S-Adenosylmethioninamine + Putrescine <=> 5'-Methylthioadenosine + Spermidine (R01920, EC 2.5.1.16). Catalysed by spermidine synthase: SPE3 (92208858).
- Cadaverine => Aminopropylcadaverine. S-Adenosylmethioninamine + Cadaverine <=> 5'-Methylthioadenosine + Aminopropylcadaverine (R08359, EC 2.5.1.16). Catalysed by spermidine synthase: SPE3.

Name of this pathway: Glutathione metabolism - Lodderomyces beijingensis
KEGG pathway lbg00480
Class: Metabolism > Metabolism of other amino acids
